L-tryptophan degradation via kynurenine pathway in Amycolatopsis saalfeldensis

Class: Amino-acid degradation. Proteins placed by automatic annotation (unreviewed entries).

Sub-pathway: L-kynurenine from L-tryptophan
Step 1 of 2: tryptophan 2,3-dioxygenase (EC 1.13.11.11). Genes: kynA (SAMN04489732_12248, A0A1H8YKZ3)
  L-tryptophan + O2 = N-formyl-L-kynurenine [RHEA:24536]
